Fusobacterium vincentii SB015

Carbohydrate-active enzymes of this genome, by CAZy family (locus or protein name [GenBank protein]).
Taxonomy ID: 155615
Lineage: cellular organisms; Bacteria; Fusobacteriati; Fusobacteriota; Fusobacteriia; Fusobacteriales; Fusobacteriaceae; Fusobacterium
Glycoside Hydrolases (GH) in 7 proteins; GlycosylTransferases (GT) in 21 proteins; Carbohydrate Esterases (CE) in 3 proteins; Carbohydrate-Binding Modules (CBM) in 3 proteins

GH23
  HUW81_03595 [WYC99482.1]
GH73
  HUW81_01770 [WYC99159.1]
GH77
  HUW81_05225 (MalQ) [WYC99775.1]
GH191
  HUW81_03870 [WYD00752.1]
  HUW81_07920 [WYD00273.1]
GT2
  HUW81_06290 [WYC99975.1]
  HUW81_01985 [WYC99199.1]
  HUW81_04050 [WYC99563.1]
GT4
  HUW81_07935 (PelF) [WYD00276.1]
  HUW81_09500 [WYD00562.1]
  HUW81_09525 [WYD00567.1]
GT4+CE4
  HUW81_07885 [WYD00266.1]
GT5
  HUW81_05200 [WYC99771.1]
GT9
  HUW81_05815 [WYC99884.1]
  HUW81_04060 [WYC99565.1]
  HUW81_04055 [WYC99564.1]
  HUW81_04070 [WYC99567.1]
GT19
  HUW81_04255 (LpxB) [WYC99601.1]
GT28
  HUW81_08715 (MurG) [WYD00417.1]
GT30
  HUW81_01610 (TrmB) [WYC99132.1]
GT35
  HUW81_05220 [WYD00757.1]
GT51
  HUW81_03980 [WYC99550.1]
  HUW81_04190 (PbpC) [WYC99589.1]
GT104
  HUW81_04595 (EarP) [WYC99659.1]
GT119
  HUW81_05975 (RodA) [WYC99915.1]
  HUW81_00185 [WYC98906.1]
CE9
  HUW81_06435 (NagA) [WYD00001.1]
CE11
  HUW81_04235 (LpxC) [WYC99597.1]
CBM48+GH13
  HUW81_04990 [WYC99730.1]
  HUW81_05215 (GlgB) [WYC99774.1]
CBM50+CBM50
  HUW81_03780 [WYC99515.1]